MAPK signaling pathway - fly - Frankliniella occidentalis (western flower thrips)
KEGG pathway foc04013
Organism: Frankliniella occidentalis (western flower thrips) (Eukaryotes > Animals > Insects > other Insecta)
Derived from the reference map by orthology, which does not show that the pathway is active here.
Class: Environmental Information Processing > Signal transduction

## Interactions and regulation (reference wiring, genes placed by orthology)
* Key: -> activation, -| inhibition, => induced expression, =| repressed expression, --- binding, -+- dissociation, ..> indirect effect, -/- lost interaction, ... state change.
* fs(1)N -> 113208185 [TRK]
* tsl -> 113208185 [TRK]
* kek1 -| Egfr
* Egfr -> Shc; dos
* Shc -> Sos
* boss -| sev
* sev -> drk; dos; csw
* drk -> dos; Sos
* csw -> drk; dos
* mts dephosphorylates ksr and 113209324 [BRAF]
* 113209324 [BRAF] --- 14-3-3zeta
* 113209324 [BRAF] phosphorylates Dsor1
* Dsor1 phosphorylates 113210891 [ERK]
* 113210891 [ERK] -| cic; aop (phosphorylation)
* cic =| tll; 113203593 [HKB]
* aop =| 113213620 [PROX1]; 113202852 [LZ]
* 113202852 [LZ] => 113213620 [PROX1]
* ksr --- 14-3-3zeta
* cnk -> 113209324 [BRAF]
* cnk --- ave
* msk -> 113210891 [ERK]
* edl -| aop
* emb -| aop
* 113204182 [SIAH1] group (113204182 [SIAH1], 113207164 [SIAH1], 113214199 [SIAH1], 113216540 [SIAH1]) --- ebi
* 113204182 [SIAH1] group -> eff group (eff, 113214153 [UBE2D], 113215599 [UBE2D], 113215719 [UBE2D])
* eff group -| ttk (ubiquitination)
* ttk =| 113202852 [LZ]
* 113201938 [FRK] phosphorylates Dok
* Dok -> 113213348 [SHARK]
* 113213348 [SHARK] ..> 113217609 [TNIK]
* 113217609 [TNIK] phosphorylates slpr and 113218397 [MAP3K7]
* 113217609 [TNIK] --- 113213546 [TRAF6]
* 113213546 [TRAF6] --- 113218397 [MAP3K7]
* 113218397 [MAP3K7] phosphorylates 113210603 [MAP2K7] and Mkk4
* Mkk4 phosphorylates bsk
* bsk phosphorylates 113207279 [JUN]
* bsk -| aop (phosphorylation)
* aop =| dpp; chic; 113212602 [DUSP10]
* 113212602 [DUSP10] -| bsk (dephosphorylation)
* 113207279 [JUN] --- kay
* 113210603 [MAP2K7] phosphorylates bsk
* slpr phosphorylates 113210603 [MAP2K7]
* Src64B phosphorylates Dok
* Btk29A phosphorylates Dok
* peb -| the complex of 113207279 [JUN] + kay
* the complex of 113207279 [JUN] + kay => dpp; chic; 113212602 [DUSP10]
* raw -| the complex of 113207279 [JUN] + kay
* Mtl/RhoL/113212979 [RAC1] -> 113217609 [TNIK]; slpr
* alph -| slpr; 113218397 [MAP3K7] (dephosphorylation)
* Cka --- bsk; 113210603 [MAP2K7]; 113207279 [JUN]; kay
* CYLD -> 113213546 [TRAF6]
* 113208735 [MAP3K7IP2] --- 113213546 [TRAF6]; 113218397 [MAP3K7]
* Mekk1 phosphorylates lic
* lic phosphorylates 113202661 [P38]
* 113202661 [P38] phosphorylates 113208974 [ATF2] and Mef2
* 113208974 [ATF2] => Duox
* Mef2 => Sod2
* Ask1 phosphorylates lic
* 113218397 [MAP3K7] phosphorylates lic
* slpr phosphorylates lic
* dpp -> tkv
* tkv ..> 113202661 [P38]

## Genes
* Sos (113207351): son of sevenless [K03099]
* 113213546: TNF receptor-associated factor 6 isoform X1 [K03175; EC 2.3.2.27]
* aop (113203707): ETS translocation variant 6/7 [K03211]
* vap (113213293): Ras GTPase-activating protein 1 [K04352]
* Egfr (113209899): epidermal growth factor receptor [K04361; EC 2.7.10.1]
* drk (113208827): growth factor receptor-bound protein 2 [K04364]
* 113209324: B-Raf proto-oncogene serine/threonine-protein kinase [K04365; EC 2.7.11.1]
* Dsor1 (113212512): mitogen-activated protein kinase kinase 1 [K04368; EC 2.7.12.2]
* 113210891: mitogen-activated protein kinase 1 isoform X2 [K04371; EC 2.7.11.24]
* mts (113207991): serine/threonine-protein phosphatase 2A catalytic subunit alpha isoform [K04382; EC 3.1.3.16]
* Mtl (113203850): ras-related C3 botulinum toxin substrate 1 [K04392]
* 113212979: ras-related protein Rac1 [K04392]
* RhoL (113213853): ras-like GTP-binding protein RhoL [K04392]
* 113208735: TAK1-binding protein 2 [K04404]
* slpr (113202516): mitogen-activated protein kinase kinase kinase 9 [K04417; EC 2.7.11.25]
* Ask1 (113204655): mitogen-activated protein kinase kinase kinase 5 [K04426; EC 2.7.11.25]
* 113218397: mitogen-activated protein kinase kinase kinase 7 [K04427; EC 2.7.11.25]
* Mekk1 (113214469): mitogen-activated protein kinase kinase kinase 4 [K04428; EC 2.7.11.25]
* Mkk4 (113209167): mitogen-activated protein kinase kinase 4 [K04430; EC 2.7.12.2]
* 113210603: mitogen-activated protein kinase kinase 7 [K04431; EC 2.7.12.2]
* lic (113205327): mitogen-activated protein kinase kinase 3 [K04432; EC 2.7.12.2]
* bsk (113203867): stress-activated protein kinase JNK isoform X1 [K04440; EC 2.7.11.24]
* 113202661: p38 MAP kinase [K04441; EC 2.7.11.24]
* 113207279: transcription factor AP-1 [K04448]
* 113208974: cyclic AMP-dependent transcription factor ATF-2 [K04450]
* alph (113208492): protein phosphatase 1B [K04461; EC 3.1.3.16]
* 113204182: E3 ubiquitin-protein ligase sina-like [K04506; EC 2.3.2.27]
* 113207164: uncharacterized protein LOC113207164 [K04506; EC 2.3.2.27]
* 113214199: uncharacterized protein LOC113214199 [K04506; EC 2.3.2.27]
* 113216540: E3 ubiquitin-protein ligase SIAH1A [K04506; EC 2.3.2.27]
* ebi (113203030): transducin (beta)-like 1 [K04508]
* Sod2 (113209492): superoxide dismutase, Fe-Mn family [K04564; EC 1.15.1.1]
* boss (113202412): bride of sevenless protein [K04623]
* dpp (113208976): bone morphogenetic protein 4 [K04662]
* sev (113204509): proto-oncogene tyrosine-protein kinase ROS [K05088; EC 2.7.10.1]
* Src64B (113203114): tyrosine-protein kinase Src [K05704; EC 2.7.10.2]
* chic (113204741): profilin [K05759]
* Shc (113207084): SHC-transforming protein 1 [K06279]
* eff (113212711): ubiquitin-conjugating enzyme E2-17 kDa [K06689; EC 2.3.2.23]
* 113214153: ubiquitin-conjugating enzyme E2 T-like [K06689; EC 2.3.2.23]
* 113215599: ubiquitin-conjugating enzyme E2 D2B-like [K06689; EC 2.3.2.23]
* 113215719: uncharacterized protein LOC113215719 [K06689; EC 2.3.2.23]
* csw (113206955): tyrosine-protein phosphatase non-receptor type 11 [K07293; EC 3.1.3.48]
* Btk29A (113203606): tyrosine-protein kinase Tec [K07364; EC 2.7.10.2]
* tll (113207056): nuclear receptor subfamily 2 group E member 1 [K08545]
* CYLD (113208618): ubiquitin carboxyl-terminal hydrolase CYLD isoform X1 [K08601; EC 3.4.19.12]
* 113217609: TRAF2 and NCK interacting kinase [K08840; EC 2.7.11.1]
* 113201938: fyn-related kinase [K08892; EC 2.7.10.2]
* kay (113207340): fos-like antigen, invertebrate [K09031]
* ttk (113203072): tramtrack [K09237]
* Mef2 (113214364): MADS-box transcription enhancer factor 2A [K09260]
* tsl (113203162): torso-like protein [K12377]
* 113203593: huckebein [K12379]
* RasGAP1 (113205486): Ras GTPase-activating protein 3 [K12380]
* Duox (113214828): dual oxidase [K13411; EC 1.6.3.1, 1.11.1.-]
* tkv (113203102): bone morphogenetic protein receptor type-1B [K13578; EC 2.7.11.30]
* emb (113212983): exportin-1 [K14290]
* 14-3-3zeta (113202324): 14-3-3 protein zeta isoform X1 [K16197]
* 113217953: eiger [K16678]
* 113213348: tyrosine-protein kinase shark [K17512; EC 2.7.10.2]
* cnk (113217672): connector enhancer of kinase suppressor of Ras 2 [K17536]
* Cka (113202148): striatin 1/3/4 [K17608]
* ksr (113204170): kinase suppressor of Ras 2 [K18529; EC 2.7.11.1]
* peb (113202137): ras-responsive element-binding protein 1 [K20210]
* 113213620: prospero homeobox 1 [K20211]
* 113202852: RUNX transcription factor Lozenge [K20214]
* 113212602: dual specificity protein phosphatase 10 [K20216; EC 3.1.3.16, 3.1.3.48]
* msk (113216662): importin-7 [K20223]
* cic (113203896): capicua transcriptional repressor [K20225]
* 113208185: protein trunk [K20226]
* fs(1)N (113201684): female sterile (1) Nasrat [K20228]
* kek1 (113209578): kekkon-1 [K20230]
* dos (113212787): protein daughter of sevenless [K20231]
* edl (113207364): ETS-domain lacking [K20232]
* Dok (113202706): docking protein 2 [K20234]
* raw (113205886): raw [K20235]
* ave (113203098): sterile alpha motif domain-containing protein 10/12 [K28209]
